L-methionine biosynthesis via salvage pathway in Paralteromonas sediminis

Class: Amino-acid biosynthesis. Proteins placed by automatic annotation (unreviewed entries).

Sub-pathway: S-methyl-5-thio-alpha-D-ribose 1-phosphate from S-methyl-5'-thioadenosine (hydrolase route)
Step 1 of 2: adenosylhomocysteine nucleosidase (EC 3.2.2.9); methylthioadenosine nucleosidase (EC 3.2.2.16). Genes: mtnN (DRW07_00210, A0A3N5YPR9)
  S-methyl-5'-thioadenosine + H2O = 5-(methylsulfanyl)-D-ribose + adenine [RHEA:13617]
  S-adenosyl-L-homocysteine + H2O = S-(5-deoxy-D-ribos-5-yl)-L-homocysteine + adenine [RHEA:17805]
  5'-deoxyadenosine + H2O = 5-deoxy-D-ribose + adenine [RHEA:29859]
